Protein homeostasis > ubiquitin-proteasome system > membrane-associated protein degradation > lipid droplet-associated protein degradation (LDAD)
Physcomitrium patens, MapMan bin assignment (PLAZA 5.0)

Identifier: 19.2.4.4
Parent bin: Protein homeostasis > ubiquitin-proteasome system > membrane-associated protein degradation
Child terms with annotated genes: Protein homeostasis > ubiquitin-proteasome system > membrane-associated protein degradation > lipid droplet-associated protein degradation (LDAD) > substrate-to-CDC48 bridging factor (PUX10) (3)

Protein homeostasis > ubiquitin-proteasome system > membrane-associated protein degradation > lipid droplet-associated protein degradation (LDAD) > substrate-to-CDC48 bridging factor (PUX10) (3):
LOC112286440, LOC112281681, LOC112292596
